A KEGG organism pathway
Organism: Corynebacterium kroppenstedtii (Prokaryotes > Bacteria > Actinomycetota > Corynebacterium)
Genes are placed on KEGG's reference pathway by orthology. The organism may not use every step.

Genes:
ckrop_1476: putative ATP-dependent DNA helicase II [K03657; EC 5.6.2.4]
ckrop_0471: putative ATP-dependent DNA helicase II [K03657; EC 5.6.2.4]
ckrop_1478: putative ATP-dependent DNA helicase II [K03657; EC 5.6.2.4]
ckrop_0583: exodeoxyribonuclease large subunit [K03601; EC 3.1.11.6]
ssb (ckrop_2081): Single-stranded DNA-binding protein [K03111]
ckrop_1624: putative single-stranded DNA-binding protein [K03111]
ckrop_0767: DNA polymerase III, alpha subunit [K02337; EC 2.7.7.7]
ckrop_0001: DNA polymerase III, beta subunit [K02338; EC 2.7.7.7]
dnaX (ckrop_0144): DNA polymerase III, gamma and tau subunit [K02343; EC 2.7.7.7]
holA (ckrop_1345): DNA polymerase III delta subunit [K02340; EC 2.7.7.7]
ckrop_1976: DNA polymerase III, delta' subunit [K02341; EC 2.7.7.7]
ckrop_0177: DNA polymerase III, epsilon subunit [K02342; EC 2.7.7.7]
ckrop_0715: hypothetical protein [K02342; EC 2.7.7.7]
ckrop_0779: hypothetical protein [K02342; EC 2.7.7.7]
ckrop_1230: putative DNA polymerase III epsilon subunit [K02342; EC 2.7.7.7]
ckrop_1257: DNA polymerase III, epsilon subunit [K02342; EC 2.7.7.7]
ckrop_1256: DNA ligase [K01972; EC 6.5.1.2]

Name of this pathway: Mismatch repair - Corynebacterium kroppenstedtii
KEGG pathway ckp03430
Class: Genetic Information Processing > Replication and repair
